A KEGG organism pathway
Organism: Levilactobacillus namurensis (Prokaryotes > Bacteria > Bacilli > Levilactobacillus)
Projected from a reference pathway through KEGG orthologs, so not all of it need apply to this organism.

## Reaction sequence 1
Step 1: Glycerone phosphate <=> D-Glyceraldehyde 3-phosphate. D-Glyceraldehyde 3-phosphate <=> Glycerone phosphate (R01015, EC 5.3.1.1). Catalysed by triosephosphate isomerase (TIM): tpiA (RIN67_09700).
Step 2: D-Glyceraldehyde 3-phosphate <=> 3-Phospho-D-glyceroyl phosphate. D-Glyceraldehyde 3-phosphate + Orthophosphate + NAD+ <=> 3-Phospho-D-glyceroyl phosphate + NADH + H+ (R01061, EC 1.2.1.12). Catalysed by glyceraldehyde 3-phosphate dehydrogenase (phosphorylating): gap (RIN67_09720).
Step 3: 3-Phospho-D-glyceroyl phosphate <=> 3-Phospho-D-glycerate. ATP + 3-Phospho-D-glycerate <=> ADP + 3-Phospho-D-glyceroyl phosphate (R01512, EC 2.7.2.3). Catalysed by phosphoglycerate kinase: RIN67_09715.
Step 4: 3-Phospho-D-glycerate <=> 2-Phospho-D-glycerate. 2-Phospho-D-glycerate <=> 3-Phospho-D-glycerate (R01518, EC 5.4.2.11). Catalysed by 2,3-bisphosphoglycerate-dependent phosphoglycerate mutase: RIN67_02510, RIN67_10245.
Step 5: 2-Phospho-D-glycerate <=> Phosphoenolpyruvate. 2-Phospho-D-glycerate <=> Phosphoenolpyruvate + H2O (R00658, EC 4.2.1.11). Catalysed by enolase 1/2/3: eno (RIN67_09695).
Step 6: Phosphoenolpyruvate => Pyruvate. ATP + Pyruvate <=> ADP + Phosphoenolpyruvate (R00200, EC 2.7.1.40). Catalysed by pyruvate kinase: pyk (RIN67_06990).

## Reaction sequence 2
Step 1: Pyruvate + Thiamin diphosphate => 2-(alpha-Hydroxyethyl)thiamine diphosphate. Pyruvate + Thiamin diphosphate <=> 2-(alpha-Hydroxyethyl)thiamine diphosphate + CO2 (R00014, EC 1.2.4.1). Catalysed by pyruvate dehydrogenase E1 component subunit alpha: pdhA (RIN67_07770); pyruvate dehydrogenase E1 component subunit beta: RIN67_07765.
Step 2: 2-(alpha-Hydroxyethyl)thiamine diphosphate + Enzyme N6-(lipoyl)lysine <=> [Dihydrolipoyllysine-residue acetyltransferase] S-acetyldihydrolipoyllysine + Thiamin diphosphate (R03270, EC 1.2.4.1). Catalysed by pyruvate dehydrogenase E1 component subunit alpha: pdhA; pyruvate dehydrogenase E1 component subunit beta: RIN67_07765.
Step 3: [Dihydrolipoyllysine-residue acetyltransferase] S-acetyldihydrolipoyllysine <=> Acetyl-CoA + Enzyme N6-(dihydrolipoyl)lysine. Acetyl-CoA + Enzyme N6-(dihydrolipoyl)lysine <=> CoA + [Dihydrolipoyllysine-residue acetyltransferase] S-acetyldihydrolipoyllysine (R02569, EC 2.3.1.12). Catalysed by pyruvate dehydrogenase E2 component (dihydrolipoyllysine-residue acetyltransferase): RIN67_07760.
- Alternative to steps 1-3: Pyruvate => Acetyl-CoA. Pyruvate + CoA + NAD+ <=> Acetyl-CoA + CO2 + NADH + H+ (R00209, EC 1.2.1.104). Catalysed by pyruvate dehydrogenase E1 component subunit alpha: pdhA; pyruvate dehydrogenase E1 component subunit beta: RIN67_07765; dihydrolipoyl dehydrogenase: lpdA (RIN67_07755); pyruvate dehydrogenase E2 component (dihydrolipoyllysine-residue acetyltransferase): RIN67_07760.
Step 4: Enzyme N6-(dihydrolipoyl)lysine <=> Enzyme N6-(lipoyl)lysine. Enzyme N6-(dihydrolipoyl)lysine + NAD+ <=> Enzyme N6-(lipoyl)lysine + NADH + H+ (R07618, EC 1.8.1.4). Catalysed by dihydrolipoyl dehydrogenase: lpdA.

## Reaction sequence 3 (genes listed for only part of it)
Step 1: alpha-D-Glucose => alpha-D-Glucose 6-phosphate. ATP + alpha-D-Glucose <=> ADP + alpha-D-Glucose 6-phosphate (R01786, EC 2.7.1.2). Catalysed by glucokinase: RIN67_05690.
Step 2: alpha-D-Glucose 6-phosphate <=> D-Fructose 6-phosphate (R13199, EC 5.3.1.9). Catalysed by glucose-6-phosphate isomerase: RIN67_09390.
Step 3: D-Fructose 6-phosphate => D-Fructose 1,6-bisphosphate. Reaction R00756 or R05805. No gene is listed for this step.
Step 4: D-Fructose 1,6-bisphosphate <=> Glycerone phosphate + D-Glyceraldehyde 3-phosphate. Reaction R01068. No gene is listed for this step.
Step 5: Glycerone phosphate <=> D-Glyceraldehyde 3-phosphate. Reaction R01015 (tpiA), as in step 1 of reaction sequence 1.
Step 6: D-Glyceraldehyde 3-phosphate <=> 3-Phospho-D-glyceroyl phosphate. Reaction R01061 (gap), as in step 2 of reaction sequence 1.
Step 7: 3-Phospho-D-glyceroyl phosphate <=> 3-Phospho-D-glycerate. Reaction R01512 (RIN67_09715), as in step 3 of reaction sequence 1.
Step 8: 3-Phospho-D-glycerate <=> 2-Phospho-D-glycerate. Reaction R01518 (RIN67_02510, RIN67_10245), as in step 4 of reaction sequence 1.
Step 9: 2-Phospho-D-glycerate <=> Phosphoenolpyruvate. Reaction R00658 (eno), as in step 5 of reaction sequence 1.
Step 10: Phosphoenolpyruvate => Pyruvate. Reaction R00200 (pyk), as in step 6 of reaction sequence 1.

## Further reactions
- alpha-D-Glucose <=> beta-D-Glucose (R01602, EC 5.1.3.3). Catalysed by aldose 1-epimerase: RIN67_03370, RIN67_11310.
- beta-D-Glucose => beta-D-Glucose 6-phosphate. ATP + beta-D-Glucose <=> ADP + beta-D-Glucose 6-phosphate (R01600, EC 2.7.1.2). Catalysed by glucokinase: RIN67_05690.
- alpha-D-Glucose 6-phosphate <=> beta-D-Glucose 6-phosphate (R02739, EC 5.3.1.9). Catalysed by glucose-6-phosphate isomerase: RIN67_09390.
- alpha-D-Glucose 6-phosphate <=> beta-D-Fructose 6-phosphate (R02740, EC 5.3.1.9). Catalysed by glucose-6-phosphate isomerase: RIN67_09390.
- Pyruvate <=> Phosphoenolpyruvate. ATP + Pyruvate + H2O <=> AMP + Phosphoenolpyruvate + Orthophosphate (R00199, EC 2.7.9.2). Catalysed by pyruvate, water dikinase: ppsA (RIN67_07510).
- (S)-Lactate <=> Pyruvate. (S)-Lactate + NAD+ <=> Pyruvate + NADH + H+ (R00703, EC 1.1.1.27). Catalysed by L-lactate dehydrogenase: RIN67_05970, RIN67_10470.
- Ethanol <=> Acetaldehyde. Ethanol + NAD+ <=> Acetaldehyde + NADH + H+ (R00754, EC 1.1.1.1). Catalysed by acetaldehyde dehydrogenase / alcohol dehydrogenase: adhE (RIN67_01195); alcohol dehydrogenase, propanol-preferring: adhP (RIN67_05590), RIN67_06155, RIN67_06240, adhP (RIN67_12000), adhP (RIN67_12015).
- D-Glucose 1-phosphate <=> alpha-D-Glucose 6-phosphate (R00959, EC 5.4.2.2). Catalysed by phosphoglucomutase: RIN67_03375.
- Salicin 6-phosphate => beta-D-Glucose 6-phosphate. Salicin 6-phosphate + H2O <=> Salicyl alcohol + beta-D-Glucose 6-phosphate (R05134, EC 3.2.1.86). Catalysed by 6-phospho-beta-glucosidase: RIN67_10660.
- Arbutin 6-phosphate => beta-D-Glucose 6-phosphate. Arbutin 6-phosphate + H2O <=> Hydroquinone + beta-D-Glucose 6-phosphate (R05133, EC 3.2.1.86). Catalysed by 6-phospho-beta-glucosidase: RIN67_10660.

This pathway is Glycolysis / Gluconeogenesis - Levilactobacillus namurensis.
KEGG pathway lna00010
Class: Metabolism > Carbohydrate metabolism

## Modules complete in this genome
- Glycolysis, core module involving three-carbon compounds (M00002)
- Pyruvate oxidation, pyruvate => acetyl-CoA (M00307)
